CTP biosynthesis via salvage pathway in Volvox reticuliferus

Class: Pyrimidine metabolism. Proteins placed by automatic annotation (unreviewed entries).

Sub-pathway: CTP from cytidine
Step 1 of 3: uridine/cytidine kinase (EC 2.7.1.48). Genes: Vretifemale_20160 (A0A8J4D0J4), Vretifemale_5110 (A0A8J4GAJ9)
  cytidine + ATP = CMP + ADP + H(+) [RHEA:24674]
  uridine + ATP = UMP + ADP + H(+) [RHEA:16825]
